Pathway: Riboflavin metabolism - Jannaschia sp. CCS1
KEGG pathway jan00740
Organism: Jannaschia sp. CCS1 (Prokaryotes > Bacteria > Alphaproteobacteria > Jannaschia)
The steps and any description are KEGG's general ones. This genome's genes are matched to them by orthology.
Class: Metabolism > Metabolism of cofactors and vitamins

Riboflavin biosynthesis, plants and bacteria, GTP => riboflavin/FMN/FAD (module M00125, partly present):
1) GTP => 2,5-Diamino-6-(5-phospho-D-ribosylamino)pyrimidin-4(3H)-one. GTP + 4 H2O <=> Formate + 2,5-Diamino-6-(5-phospho-D-ribosylamino)pyrimidin-4(3H)-one + 2 Orthophosphate (R00425, EC 3.5.4.25). Catalysed by GTP cyclohydrolase II: Jann_0416; 3,4-dihydroxy 2-butanone 4-phosphate synthase / GTP cyclohydrolase II: Jann_3414.
2) 2,5-Diamino-6-(5-phospho-D-ribosylamino)pyrimidin-4(3H)-one => 5-Amino-6-(5'-phosphoribosylamino)uracil. 2,5-Diamino-6-(5-phospho-D-ribosylamino)pyrimidin-4(3H)-one + H2O <=> 5-Amino-6-(5'-phosphoribosylamino)uracil + Ammonia (R03459, EC 3.5.4.26). Catalysed by diaminohydroxyphosphoribosylaminopyrimidine deaminase / 5-amino-6-(5-phosphoribosylamino)uracil reductase: Jann_3421.
3) 5-Amino-6-(5'-phosphoribosylamino)uracil => 5-Amino-6-(5'-phospho-D-ribitylamino)uracil. 5-Amino-6-(5'-phospho-D-ribitylamino)uracil + NADP+ <=> 5-Amino-6-(5'-phosphoribosylamino)uracil + NADPH + H+ (R03458, EC 1.1.1.193). Catalysed by diaminohydroxyphosphoribosylaminopyrimidine deaminase / 5-amino-6-(5-phosphoribosylamino)uracil reductase: Jann_3421.
4) 5-Amino-6-(5'-phospho-D-ribitylamino)uracil => 5-Amino-6-(1-D-ribitylamino)uracil. Reaction R07280. No gene is listed for this step.
5) New starting compound: D-Ribulose 5-phosphate => L-3,4-Dihydroxybutan-2-one 4-phosphate. D-Ribulose 5-phosphate <=> L-3,4-Dihydroxybutan-2-one 4-phosphate + Formate (R07281, EC 4.1.99.12). Catalysed by 3,4-dihydroxy 2-butanone 4-phosphate synthase / GTP cyclohydrolase II: Jann_3414.
6) 5-Amino-6-(1-D-ribitylamino)uracil + L-3,4-Dihydroxybutan-2-one 4-phosphate => 6,7-Dimethyl-8-(D-ribityl)lumazine. 5-Amino-6-(1-D-ribitylamino)uracil + L-3,4-Dihydroxybutan-2-one 4-phosphate <=> 6,7-Dimethyl-8-(D-ribityl)lumazine + 2 H2O + Orthophosphate (R04457, EC 2.5.1.78). Catalysed by 6,7-dimethyl-8-ribityllumazine synthase: Jann_3413.
7) 6,7-Dimethyl-8-(D-ribityl)lumazine => Riboflavin. 2 6,7-Dimethyl-8-(D-ribityl)lumazine <=> Riboflavin + 5-Amino-6-(1-D-ribitylamino)uracil (R00066, EC 2.5.1.9). Catalysed by riboflavin synthase: Jann_3417.
8) Riboflavin => FMN. ATP + Riboflavin <=> ADP + FMN (R00549, EC 2.7.1.26). Catalysed by riboflavin kinase / FMN adenylyltransferase: Jann_3365.
9) FMN => FAD. ATP + FMN <=> Diphosphate + FAD (R00161, EC 2.7.7.2). Catalysed by riboflavin kinase / FMN adenylyltransferase: Jann_3365.

Further reactions:
  FMN => Reduced FMN. Reduced FMN + NAD+ <=> FMN + NADH + H+ (R05705, EC 1.5.1.39). Catalysed by FMN reductase [NAD(P)H]: Jann_3965.
  FMN => Reduced FMN. Reduced FMN + NADP+ <=> FMN + NADPH + H+ (R05706, EC 1.5.1.39). Catalysed by FMN reductase [NAD(P)H]: Jann_3965.
  Dimethylallyl diphosphate => Dimethylallyl phosphate. Dimethylallyl diphosphate + H2O <=> Dimethylallyl phosphate + Orthophosphate (R12896, EC 3.6.1.-). Catalysed by ADP-ribose diphosphatase: Jann_1992.

Compounds on the reference map, across all species:
FAD; GTP; FMN; D-Ribulose 5-phosphate; Dimethylallyl diphosphate; Riboflavin; Ribitol; Reduced riboflavin; 5-Amino-6-(5'-phosphoribosylamino)uracil; 2,5-Diamino-6-(5-phospho-D-ribosylamino)pyrimidin-4(3H)-one; FADH2; Prenol; Lumichrome; Reduced FMN; Dimethylbenzimidazole; 6,7-Dimethyl-8-(D-ribityl)lumazine; 5-Amino-6-(5'-phospho-D-ribitylamino)uracil; 5-Amino-6-(1-D-ribitylamino)uracil; 7-Hydroxy-6-methyl-8-ribityllumazine; L-3,4-Dihydroxybutan-2-one 4-phosphate; 2-Amino-5-formylamino-6-(5-phospho-D-ribosylamino)pyrimidin-4(3H)-one; 2,5-Diamino-6-(5-phospho-D-ribitylamino)pyrimidin-4(3H)-one; Dimethylallyl phosphate; Prenylated FMNH2

Related pathways:
  Pentose phosphate pathway; Pentose and glucuronate interconversions; Purine metabolism; Porphyrin metabolism; Terpenoid backbone biosynthesis
